Lysine degradation - Limosilactobacillus mucosae
KEGG pathway lmu00310
Organism: Limosilactobacillus mucosae (Prokaryotes > Bacteria > Bacilli > Limosilactobacillus)
Genes are placed on KEGG's reference pathway by orthology. The organism may not use every step.
Class: Metabolism > Amino acid metabolism

## Reactions
- 5-Oxopentanoate <=> Glutarate. 5-Oxopentanoate + NAD+ + H2O <=> Glutarate + NADH + H+ (R02401, EC 1.2.1.20). Catalysed by succinate-semialdehyde dehydrogenase / glutarate-semialdehyde dehydrogenase: LBLM1_04695.
- Acetoacetyl-CoA => Acetyl-CoA. 2 Acetyl-CoA <=> CoA + Acetoacetyl-CoA (R00238, EC 2.3.1.9). Catalysed by acetyl-CoA C-acetyltransferase: LBLM1_07370.
- Enzyme N6-(dihydrolipoyl)lysine => Enzyme N6-(lipoyl)lysine. Enzyme N6-(dihydrolipoyl)lysine + NAD+ <=> Enzyme N6-(lipoyl)lysine + NADH + H+ (R07618, EC 1.8.1.4). Catalysed by dihydrolipoyl dehydrogenase: LBLM1_05105.
